Lipid metabolism > fatty acid biosynthesis > fatty acid desaturation > trans-delta-3-hexadecenoic acid phosphatidylglycerol desaturase (FAD4)
Miscanthus sinensis, MapMan bin assignment (PLAZA 5.0)

Identifier: 5.1.7.4
Parent bin: Lipid metabolism > fatty acid biosynthesis > fatty acid desaturation

Genes assigned to this bin (3):
- Misin07G124700
- Misin07G124900
- Misin13G046300
